# Cell wall organisation > cell wall proteins > expansin activities > alpha-class expansin

Organism: Punica granatum
Source: MapMan bin assignment (PLAZA 5.0)

Genes assigned to this bin (23):
PGR004G1042, PGR004G2728, PGR004G2770, PGR031G1974, PGR031G2927, PGR031G3687, PGR031G3939, PGR042G0636, PGR042G2909, PGR044G1210, PGR083G0426, PGR083G0491, PGR083G2024, PGR083G2341, PGR102G0517, PGR102G2567, PGR119G0531, PGR119G2081, PGR119G2324, PGR128G0005, PGR142G0006, PGR142G1376, PGR142G1481

Identifier: 21.4.2.1
Parent bin: Cell wall organisation > cell wall proteins > expansin activities
